# Biotin metabolism - Xanthomonas campestris pv. campestris ATCC 33913
KEGG pathway xcc00780
Organism: Xanthomonas campestris pv. campestris ATCC 33913 (Prokaryotes > Bacteria > other Gammaproteobacteria > Xanthomonas)
Derived from the reference map by orthology, which does not show that the pathway is active here.
Class: Metabolism > Metabolism of cofactors and vitamins

[Biotin biosynthesis, pimeloyl-ACP/CoA => biotin (module M00123, complete in this genome)]
(1) Pimeloyl-[acyl-carrier protein] => 8-Amino-7-oxononanoate. Pimeloyl-[acyl-carrier protein] + L-Alanine <=> 8-Amino-7-oxononanoate + Acyl-carrier protein + CO2 (R10124, EC 2.3.1.47). Catalysed by 8-amino-7-oxononanoate synthase: bioF (XCC0387).
(2) New starting compound: Pimeloyl-CoA => 8-Amino-7-oxononanoate. Pimeloyl-CoA + L-Alanine <=> 8-Amino-7-oxononanoate + CoA + CO2 (R03210, EC 2.3.1.47). Catalysed by 8-amino-7-oxononanoate synthase: bioF.
(3) 8-Amino-7-oxononanoate => 7,8-Diaminononanoate. S-Adenosyl-L-methionine + 8-Amino-7-oxononanoate <=> S-Adenosyl-4-methylthio-2-oxobutanoate + 7,8-Diaminononanoate (R03231, EC 2.6.1.62). Catalysed by adenosylmethionine---8-amino-7-oxononanoate aminotransferase: bioA (XCC2884).
(4) 7,8-Diaminononanoate => Dethiobiotin. ATP + 7,8-Diaminononanoate + CO2 <=> ADP + Orthophosphate + Dethiobiotin (R03182, EC 6.3.3.3). Catalysed by dethiobiotin synthetase: bioD (XCC0587).
(5) Dethiobiotin => Biotin. Dethiobiotin + Sulfur donor + 2 S-Adenosyl-L-methionine + 2 e- + 2 H+ <=> Biotin + 2 L-Methionine + 2 5'-Deoxyadenosine (R01078, EC 2.8.1.6). Catalysed by biotin synthase: bioB (XCC0388).

[Pimeloyl-ACP biosynthesis, BioC-BioH pathway, malonyl-ACP => pimeloyl-ACP (module M00572, partly present)]
(1) Malonyl-[acyl-carrier protein] => Malonyl-[acp] methyl ester. S-Adenosyl-L-methionine + Malonyl-[acyl-carrier protein] <=> S-Adenosyl-L-homocysteine + Malonyl-[acp] methyl ester (R09543, EC 2.1.1.197). Catalysed by malonyl-CoA O-methyltransferase: bioC (XCC0383), bioC (XCC1678).
(2) Malonyl-[acp] methyl ester => 3-Ketoglutaryl-[acp] methyl ester. Malonyl-[acp] methyl ester + Malonyl-[acyl-carrier protein] <=> 3-Ketoglutaryl-[acp] methyl ester + CO2 + Acyl-carrier protein (R10115, EC 2.3.1.179, 2.3.1.41). Catalysed by 3-oxoacyl-[acyl-carrier-protein] synthase I: fabB (XCC0581), fabF (XCC3998); 3-oxoacyl-[acyl-carrier-protein] synthase II: fabF (XCC1020).
(3) 3-Ketoglutaryl-[acp] methyl ester => 3-Hydroxyglutaryl-[acp] methyl ester. 3-Ketoglutaryl-[acp] methyl ester + NADPH + H+ <=> 3-Hydroxyglutaryl-[acp] methyl ester + NADP+ (R10116, EC 1.1.1.100). Catalysed by 3-oxoacyl-[acyl-carrier protein] reductase: XCC0384, fabG (XCC1018), fabG (XCC4003).
(4) 3-Hydroxyglutaryl-[acp] methyl ester => Enoylglutaryl-[acp] methyl ester. 3-Hydroxyglutaryl-[acp] methyl ester <=> Enoylglutaryl-[acp] methyl ester + H2O (R10117, EC 4.2.1.59). Catalysed by 3-hydroxyacyl-[acyl-carrier-protein] dehydratase: fabZ (XCC1362).
(5) Enoylglutaryl-[acp] methyl ester => Glutaryl-[acp] methyl ester. Reaction R10118. No gene is listed for this step.
(6) Glutaryl-[acp] methyl ester => 3-Ketopimeloyl-[acp] methyl ester. Glutaryl-[acp] methyl ester + Malonyl-[acyl-carrier protein] <=> 3-Ketopimeloyl-[acp] methyl ester + CO2 + Acyl-carrier protein (R10119, EC 2.3.1.179, 2.3.1.41). Catalysed by 3-oxoacyl-[acyl-carrier-protein] synthase I: fabB, fabF; 3-oxoacyl-[acyl-carrier-protein] synthase II: fabF.
(7) 3-Ketopimeloyl-[acp] methyl ester => 3-Hydroxypimeloyl-[acp] methyl ester. 3-Ketopimeloyl-[acp] methyl ester + NADPH + H+ <=> 3-Hydroxypimeloyl-[acp] methyl ester + NADP+ (R10120, EC 1.1.1.100). Catalysed by 3-oxoacyl-[acyl-carrier protein] reductase: XCC0384, fabG.
(8) 3-Hydroxypimeloyl-[acp] methyl ester => Enoylpimeloyl-[acp] methyl ester. 3-Hydroxypimeloyl-[acp] methyl ester <=> Enoylpimeloyl-[acp] methyl ester + H2O (R10121, EC 4.2.1.59). Catalysed by 3-hydroxyacyl-[acyl-carrier-protein] dehydratase: fabZ.
(9) Enoylpimeloyl-[acp] methyl ester => Pimeloyl-[acyl-carrier protein] methyl ester. Reaction R10122. No gene is listed for this step.
(10) Pimeloyl-[acyl-carrier protein] methyl ester => Pimeloyl-[acyl-carrier protein]. Pimeloyl-[acyl-carrier protein] methyl ester + H2O <=> Pimeloyl-[acyl-carrier protein] + Methanol (R09725, EC 3.1.1.85). Catalysed by pimeloyl-[acyl-carrier protein] methyl ester esterase: bioH (XCC0385).

[Further reactions]
  8-Amino-7-(carboxyamino)nonanoate => Dethiobiotin. 8-Amino-7-(carboxyamino)nonanoate + ATP <=> Dethiobiotin + ADP + Orthophosphate (R12934, EC 6.3.3.3). Catalysed by dethiobiotin synthetase: bioD.
  Biotin => Biotinyl-5'-AMP. ATP + Biotin <=> Diphosphate + Biotinyl-5'-AMP (R01074, EC 6.3.4.15). Catalysed by BirA family transcriptional regulator, biotin operon repressor / biotin---[acetyl-CoA-carboxylase] ligase: birA (XCC3938).
  Biotinyl-5'-AMP => Holo-[carboxylase]. Biotinyl-5'-AMP + Apo-[carboxylase] <=> AMP + Holo-[carboxylase] (R05145, EC 6.3.4.15). Catalysed by BirA family transcriptional regulator, biotin operon repressor / biotin---[acetyl-CoA-carboxylase] ligase: birA.

[Modules complete in this genome]
  Biotin biosynthesis, pimeloyl-ACP/CoA => biotin (M00123)
